Tricarboxylic acid cycle in Microchloropsis gaditana

Class: Carbohydrate metabolism. Proteins placed by automatic annotation (unreviewed entries).

Sub-pathway: succinate from succinyl-CoA (ligase route)
Step 1 of 1: succinate--CoA ligase (ADP-forming) (EC 6.2.1.5). Genes: Naga_100047g7 (W7TB36), Naga_100031g28 (W7U0D4)
  succinate + ATP + CoA = succinyl-CoA + ADP + phosphate [RHEA:17661]

Sub-pathway: fumarate from succinate (eukaryal route)
Step 1 of 1: succinate dehydrogenase (EC 1.3.5.1). Genes: Naga_100024g37 (W7TSA7), Naga_100305g3 (W7U0Z2)
  a quinone + succinate = fumarate + a quinol [RHEA:40523]
